One subsystem of EMBL GEMs Sphingorhabdus flavimaris SMR4y, a genome-scale metabolic model of Sphingorhabdus flavimaris SMR4y: 13 reactions and 14 genes.
The model file names no subsystems; reactions are grouped by the subsystem or pathway that their identifiers have in BiGG, VMH, KEGG or MetaCyc, so a group may be only a fragment of its pathway.

reaction | equation | compartment | EC | gene rule | PMID
Aspartate kinase | L-Aspartate + ATP ⇌ 4-Phospho-L-aspartate + ADP | cytosol | 2.7.2.4 | WP_089133826.1 | -
Aspartate-semialdehyde dehydrogenase | L-Aspartate 4-semialdehyde + Nicotinamide adenine dinucleotide phosphate + Phosphate ⇌ 4-Phospho-L-aspartate + H+ + Nicotinamide adenine dinucleotide phosphate - reduced | cytosol | 1.2.1.11 | WP_089132445.1 | -
L-allo-threonine dehydrogenase | L-Allo-threonine + Nicotinamide adenine dinucleotide phosphate ⇌ L-2-Amino-3-oxobutanoate + H+ + Nicotinamide adenine dinucleotide phosphate - reduced | cytosol | 1.1.1.381 | WP_089133863.1 | -
Homoserine dehydrogenase (NADPH) | L-Homoserine + Nicotinamide adenine dinucleotide phosphate ⇌ L-Aspartate 4-semialdehyde + H+ + Nicotinamide adenine dinucleotide phosphate - reduced | cytosol | 1.1.1.3 | WP_089134136.1 | -
Dihydrodipicolinate synthase | L-Aspartate 4-semialdehyde + Pyruvate → 2,3-Dihydrodipicolinate + H+ + 2 H2O | cytosol | - | WP_089132827.1 | -
Dihydrodipicolinate reductase (NADPH) | 2,3-Dihydrodipicolinate + H+ + Nicotinamide adenine dinucleotide phosphate - reduced → Nicotinamide adenine dinucleotide phosphate + 2,3,4,5-Tetrahydrodipicolinate | cytosol | 1.3.1.26 | WP_089134000.1 | -
Tetrahydrodipicolinate succinylase | H2O + Succinyl-CoA + 2,3,4,5-Tetrahydrodipicolinate → Coenzyme A + N-Succinyl-2-L-amino-6-oxoheptanedioate | cytosol | 2.3.1.117 | WP_089133558.1 or WP_089133743.1 | -
Succinyldiaminopimelate transaminase | 2-Oxoglutarate + N-Succinyl-LL-2,6-diaminoheptanedioate ⇌ L-Glutamate + N-Succinyl-2-L-amino-6-oxoheptanedioate | cytosol | 2.6.1.17 | WP_089132339.1 | -
Homoserine kinase | ATP + L-Homoserine → ADP + H+ + O-Phospho-L-homoserine | cytosol | 2.7.1.39 | WP_089131769.1 | -
Threonine synthase | H2O + O-Phospho-L-homoserine → Phosphate + L-Threonine | cytosol | 4.2.3.1 | WP_089134274.1 | -
Succinyl-diaminopimelate desuccinylase | H2O + N-Succinyl-LL-2,6-diaminoheptanedioate → LL-2,6-Diaminoheptanedioate + Succinate | cytosol | 3.5.1.18 | WP_089133805.1 | -
Diaminopimelate epimerase | LL-2,6-Diaminoheptanedioate ⇌ Meso-2,6-Diaminoheptanedioate | cytosol | 5.1.1.7 | WP_089132452.1 | -
Diaminopimelate decarboxylase | Meso-2,6-Diaminoheptanedioate + H+ → CO2 + L-Lysine | cytosol | 4.1.1.20 | WP_089134027.1 | -

Subsystem: Threonine and Lysine Metabolism